A KEGG organism pathway
Organism: Paracoccus kondratievae (Prokaryotes > Bacteria > Alphaproteobacteria > Paracoccus)
The steps and any description are KEGG's general ones. This genome's genes are matched to them by orthology.

[Reaction sequence 1 (genes listed for only part of it)]
(1) Sulfur-carrier protein => Adenylyl-[sulfur-carrier protein]. Reaction R07459. No gene is listed for this step.
(2) Adenylyl-[sulfur-carrier protein] => Thiocarboxy-[sulfur-carrier protein]. Reaction R07461. No gene is listed for this step.
(3) New starting compound: Glycine => Iminoglycine. Glycine + Oxygen <=> Iminoglycine + Hydrogen peroxide (R07463, EC 1.4.3.19). Catalysed by glycine oxidase: F8A10_00380, F8A10_10195.
(4) 1-Deoxy-D-xylulose 5-phosphate + Iminoglycine + Thiocarboxy-[sulfur-carrier protein] => 2-[(2R,5Z)-2-Carboxy-4-methylthiazol-5(2H)-ylidene]ethyl phosphate. 1-Deoxy-D-xylulose 5-phosphate + Iminoglycine + Thiocarboxy-[sulfur-carrier protein] <=> 2-[(2R,5Z)-2-Carboxy-4-methylthiazol-5(2H)-ylidene]ethyl phosphate + Sulfur-carrier protein + 2 H2O (R10247, EC 2.8.1.10). Catalysed by thiazole synthase: F8A10_00370.
(5) 2-[(2R,5Z)-2-Carboxy-4-methylthiazol-5(2H)-ylidene]ethyl phosphate => 2-(2-Carboxy-4-methylthiazol-5-yl)ethyl phosphate. Reaction R09977. No gene is listed for this step.
(6) New starting compound: Aminoimidazole ribotide => 4-Amino-2-methyl-5-(phosphooxymethyl)pyrimidine. Aminoimidazole ribotide + S-Adenosyl-L-methionine <=> 4-Amino-2-methyl-5-(phosphooxymethyl)pyrimidine + 5'-Deoxyadenosine + L-Methionine + Formate + CO (R03472, EC 4.1.99.17). Catalysed by phosphomethylpyrimidine synthase: thiC (F8A10_06190).
(7) 4-Amino-2-methyl-5-(phosphooxymethyl)pyrimidine => 4-Amino-5-hydroxymethyl-2-methylpyrimidine diphosphate. ATP + 4-Amino-2-methyl-5-(phosphooxymethyl)pyrimidine <=> ADP + 4-Amino-5-hydroxymethyl-2-methylpyrimidine diphosphate (R04509, EC 2.7.4.7). Catalysed by hydroxymethylpyrimidine/phosphomethylpyrimidine kinase: thiD (F8A10_00385).
(8) 4-Amino-5-hydroxymethyl-2-methylpyrimidine diphosphate + 2-(2-Carboxy-4-methylthiazol-5-yl)ethyl phosphate => Thiamin monophosphate. 4-Amino-5-hydroxymethyl-2-methylpyrimidine diphosphate + 2-(2-Carboxy-4-methylthiazol-5-yl)ethyl phosphate <=> Thiamin monophosphate + Diphosphate + CO2 (R10712, EC 2.5.1.3). Catalysed by thiamine-phosphate pyrophosphorylase: F8A10_00365, F8A10_05080.
(9) Thiamin monophosphate => Thiamin diphosphate. Reaction R00617. No gene is listed for this step.

[Reaction sequence 2 (genes listed for only part of it)]
(1) 5-(2-Hydroxyethyl)-4-methylthiazole => 4-Methyl-5-(2-phosphooxyethyl)thiazole. Reaction R04448. No gene is listed for this step.
(2) New starting compound: 4-Amino-5-hydroxymethyl-2-methylpyrimidine => 4-Amino-2-methyl-5-(phosphooxymethyl)pyrimidine. ATP + 4-Amino-5-hydroxymethyl-2-methylpyrimidine <=> ADP + 4-Amino-2-methyl-5-(phosphooxymethyl)pyrimidine (R03471, EC 2.7.1.49). Catalysed by hydroxymethylpyrimidine/phosphomethylpyrimidine kinase: thiD.
(3) 4-Amino-2-methyl-5-(phosphooxymethyl)pyrimidine => 4-Amino-5-hydroxymethyl-2-methylpyrimidine diphosphate. Reaction R04509 (thiD), as in step 7 of reaction sequence 1.
(4) 4-Amino-5-hydroxymethyl-2-methylpyrimidine diphosphate + 4-Methyl-5-(2-phosphooxyethyl)thiazole => Thiamin monophosphate. 4-Amino-5-hydroxymethyl-2-methylpyrimidine diphosphate + 4-Methyl-5-(2-phosphooxyethyl)thiazole <=> Diphosphate + Thiamin monophosphate (R03223, EC 2.5.1.3). Catalysed by thiamine-phosphate pyrophosphorylase: F8A10_00365, F8A10_05080.

[Further reactions]
Thiamine => Thiamin diphosphate. ATP + Thiamine <=> AMP + Thiamin diphosphate (R00619, EC 2.7.6.2). Catalysed by thiamine pyrophosphokinase: F8A10_02430.
Thiamin diphosphate => Thiamin triphosphate. Thiamin diphosphate + ADP <=> Thiamin triphosphate + AMP (R11319, EC 2.7.4.3). Catalysed by adenylate kinase: F8A10_08945.
Thiamine => 4-Amino-5-hydroxymethyl-2-methylpyrimidine + 5-(2-Hydroxyethyl)-4-methylthiazole. Thiamine + H2O <=> 4-Amino-5-hydroxymethyl-2-methylpyrimidine + 5-(2-Hydroxyethyl)-4-methylthiazole + H+ (R02133, EC 3.5.99.2). Catalysed by thiaminase (transcriptional activator TenA): tenA (F8A10_00350), F8A10_11640.
4-Amino-5-aminomethyl-2-methylpyrimidine => 4-Amino-5-hydroxymethyl-2-methylpyrimidine. 4-Amino-5-aminomethyl-2-methylpyrimidine + H2O <=> 4-Amino-5-hydroxymethyl-2-methylpyrimidine + Ammonia (R09993, EC 3.5.99.2). Catalysed by thiaminase (transcriptional activator TenA): tenA, F8A10_11640.
D-Glyceraldehyde 3-phosphate + Pyruvate => 1-Deoxy-D-xylulose 5-phosphate. Pyruvate + D-Glyceraldehyde 3-phosphate <=> 1-Deoxy-D-xylulose 5-phosphate + CO2 (R05636, EC 2.2.1.7). Catalysed by 1-deoxy-D-xylulose-5-phosphate synthase: F8A10_16450.
[Enzyme]-cysteine + L-Cysteine => [Enzyme]-S-sulfanylcysteine. [Enzyme]-cysteine + L-Cysteine <=> [Enzyme]-S-sulfanylcysteine + L-Alanine (R07460, EC 2.8.1.7). Catalysed by cysteine desulfurase: F8A10_04565.

This pathway is Thiamine metabolism - Paracoccus kondratievae.
KEGG pathway pkd00730
Class: Metabolism > Metabolism of cofactors and vitamins
